One subsystem of Gut microbiome atlas model msp_0688, a genome-scale metabolic model of unclassified Lachnospiraceae (metagenomic species pangenome msp_0688): 5 reactions.
The model file names no subsystems; reactions are grouped by the subsystem or pathway that their identifiers have in BiGG, VMH, KEGG or MetaCyc, so a group may be only a fragment of its pathway.

- Coenzyme F420 + H2 -> Reduced coenzyme F420 in the cytosol. Hydrogen:(acceptor) oxidoreductase (EC 1.12.98.1), no gene assigned.
- H2O + Formylmethanofuran <-> Formate + Methanofuran in the cytosol. rxn07849 (EC 1.2.99.5), no gene assigned.
- ATP + D-fructose-6-phosphate -> ADP + D-fructose-1,6-bisphosphate in the cytosol. ATP:D-fructose-6-phosphate 1-phosphotransferase (EC 2.7.1.11), no gene assigned.
- H2O + D-fructose-1,6-bisphosphate -> Phosphate + H+ + D-fructose-6-phosphate in the cytosol. D-Fructose-1,6-bisphosphate 1-phosphohydrolase (EC 3.1.3.11), no gene assigned.
- D-fructose-1,6-bisphosphate <-> Glycerone-phosphate + Glyceraldehyde3-phosphate in the cytosol. D-Fructose-1,6-bisphosphate D-glyceraldehyde-3-phosphate-lyase (EC 4.1.2.13), no gene assigned.

Subsystem: Methane metabolism